Methylglyoxal degradation in Ferriphaselus amnicola

Class: Secondary metabolite metabolism. Proteins placed by automatic annotation (unreviewed entries).

Sub-pathway: (R)-lactate from methylglyoxal
Step 2 of 2: hydroxyacylglutathione hydrolase (EC 3.1.2.6). Genes: gloB (OYT1_ch0718, A0A2Z6GA60)
  an S-(2-hydroxyacyl)glutathione + H2O = a 2-hydroxy carboxylate + glutathione + H(+) [RHEA:21864]
